Organism: Mus musculus (translated from human by orthology)

Regulation collected from pathway and interaction resources:
1. Phosphorylation at Ser257 by Gsk3b [REACH, SIGNOR, Sparser; PMID 22514281]
2. Phosphorylation at Ser269 by Gsk3b [REACH, SIGNOR, Sparser; PMID 22514281]

Target: Zc3hav1
Identifier: Q3UPF5
Protein name: Zinc finger CCCH-type antiviral protein 1